7,8-dihydroneopterin triphosphate biosynthesis in Candidatus Viadribacter manganicus

Class: Cofactor biosynthesis. Proteins placed by automatic annotation (unreviewed entries).

Sub-pathway: 7,8-dihydroneopterin triphosphate from GTP
Step 1 of 1: GTP cyclohydrolase I (EC 3.5.4.16). Genes: folE (ATE48_04530, A0A1B1AF85), folE (ATE48_19120, A0A1B1AMQ3)
  GTP + H2O = 7,8-dihydroneopterin 3'-triphosphate + formate + H(+) [RHEA:17473]
